Threonine biosynthesis in Salegentibacter mishustinae F1

Genome GCF_020310005.1 (Bacteroidota); 2 of 3 orthologous groups present.

- ThrB, Homoserine kinase (COG0083; EC 2.7.1.39): LDL76_RS15895 (WP_225572518.1, 307 aa)
- ThrC, Threonine synthase (COG0498; EC 4.2.3.1): LDL76_RS15890 (WP_225572517.1, 431 aa)
Not found in this genome: SrkA (COG2334)
